LPS lipid A biosynthesis in Stenotrophomonas acidaminiphila

Class: Bacterial outer membrane biogenesis. Proteins placed by automatic annotation (unreviewed entries).

Member: UDP-N-acetylglucosamine diphosphorylase (EC 2.7.7.23); glucosamine-1-phosphate N-acetyltransferase (EC 2.3.1.157). Genes: glmU (AOT14_03160, A0A0R0DWU0)
  N-acetyl-alpha-D-glucosamine 1-phosphate + UTP + H(+) = UDP-N-acetyl-alpha-D-glucosamine + diphosphate [RHEA:13509]
  alpha-D-glucosamine 1-phosphate + acetyl-CoA = N-acetyl-alpha-D-glucosamine 1-phosphate + CoA + H(+) [RHEA:13725]
Member: UDP-3-O-(3-hydroxymyristoyl)glucosamine N-acyltransferase (EC 2.3.1.191). Genes: lpxD (AOT14_24900, A0A0S1B1H8)
  a UDP-3-O-[(3R)-3-hydroxyacyl]-alpha-D-glucosamine + a (3R)-hydroxyacyl-[ACP] = a UDP-2-N,3-O-bis[(3R)-3-hydroxyacyl]-alpha-D-glucosamine + holo-[ACP] + H(+) [RHEA:53836]
Member: lipid-A-disaccharide synthase (EC 2.4.1.182). Genes: lpxB (AOT14_24930, A0A0S1B1C2)
  a lipid X + a UDP-2-N,3-O-bis[(3R)-3-hydroxyacyl]-alpha-D-glucosamine = a lipid A disaccharide + UDP + H(+) [RHEA:67828]
